Glutathione metabolism in Certhia familiaris

Class: Sulfur metabolism. Proteins placed by automatic annotation (unreviewed entries).

Member: gamma-glutamyltransferase (EC 2.3.2.2); glutathione gamma-glutamate hydrolase (EC 3.4.19.13). Genes: Ggt5 (CERFAM_R12654, A0A851S3W3)
  an N-terminal (5-L-glutamyl)-[peptide] + an alpha-amino acid = 5-L-glutamyl amino acid + an N-terminal L-alpha-aminoacyl-[peptide] [RHEA:23904]
  glutathione + H2O = L-cysteinylglycine + L-glutamate [RHEA:28807]
  an S-substituted glutathione + H2O = an S-substituted L-cysteinylglycine + L-glutamate [RHEA:59468]
